Cell cycle organisation > cytokinesis > preprophase microtubule organization > TON1-TRM-PP2A (TTP) preprophase band formation complex
Eucalyptus grandis, MapMan bin assignment (PLAZA 5.0)

Identifier: 13.4.1.2
Parent bin: Cell cycle organisation > cytokinesis > preprophase microtubule organization
Child terms with annotated genes: Cell cycle organisation > cytokinesis > preprophase microtubule organization > TON1-TRM-PP2A (TTP) preprophase band formation complex > component TON1 (1); Cell cycle organisation > cytokinesis > preprophase microtubule organization > TON1-TRM-PP2A (TTP) preprophase band formation complex > component TRM (2); Cell cycle organisation > cytokinesis > preprophase microtubule organization > TON1-TRM-PP2A (TTP) preprophase band formation complex > catalytic component PP2A-phosphatase (5); Cell cycle organisation > cytokinesis > preprophase microtubule organization > TON1-TRM-PP2A (TTP) preprophase band formation complex > scaffolding component PP2A-phosphatase (2); Cell cycle organisation > cytokinesis > preprophase microtubule organization > TON1-TRM-PP2A (TTP) preprophase band formation complex > PP2A-phosphatase regulatory component TON2/FASS (1)

Cell cycle organisation > cytokinesis > preprophase microtubule organization > TON1-TRM-PP2A (TTP) preprophase band formation complex > component TON1 (1):
LOC104421826

Cell cycle organisation > cytokinesis > preprophase microtubule organization > TON1-TRM-PP2A (TTP) preprophase band formation complex > component TRM (2):
- LOC104419428 (protein LONGIFOLIA 1)
- LOC104420694 (protein LONGIFOLIA 1)

Cell cycle organisation > cytokinesis > preprophase microtubule organization > TON1-TRM-PP2A (TTP) preprophase band formation complex > catalytic component PP2A-phosphatase (5):
LOC104422309, LOC104433580, LOC104425519, LOC104432941, LOC104433787

Cell cycle organisation > cytokinesis > preprophase microtubule organization > TON1-TRM-PP2A (TTP) preprophase band formation complex > scaffolding component PP2A-phosphatase (2):
LOC104425779 LOC104433288

Cell cycle organisation > cytokinesis > preprophase microtubule organization > TON1-TRM-PP2A (TTP) preprophase band formation complex > PP2A-phosphatase regulatory component TON2/FASS (1):
LOC104415099
